Pathway: Motor proteins - Lepidochelys kempii (Atlantic ridley)
KEGG pathway lkp04814
Organism: Lepidochelys kempii (Atlantic ridley) (Eukaryotes > Animals > Reptiles > Testudines)
The steps and any description are KEGG's general ones. This genome's genes are matched to them by orthology.
Only part of this genome's gene assignments is listed here.
Class: Cellular Processes > Cell motility

Genes:
- DCTN1 (140910933): dynactin 1 [K04648]
- MYL1 (140895325): myosin light chain 1 [K05738]
- 140901473: tubulin alpha-1C chain-like isoform X1 [K07374]
- 140907001: tubulin alpha chain-like [K07374]
- TUBB3 (140896507): tubulin beta [K07375]
- TUBB1 (140896979): tubulin beta [K07375]
- TUBB (140897976): tubulin beta [K07375]
- TUBB4B (140899271): tubulin beta [K07375]
- TUBB4A (140900773): tubulin beta [K07375]
- TUBB6 (140906852): tubulin beta [K07375]
- 140907042: tubulin beta [K07375]
- 140907047: tubulin beta [K07375]
- MYO3B (140895938): myosin III [K08834; EC 2.7.11.1]
- MYO3A (140907717): myosin III [K08834; EC 2.7.11.1]
- TPM3 (140902717): tropomyosin 3 [K09290]
- MYL2 (140898543): myosin regulatory light chain 2 [K10351]
- MYH10 (140897793): myosin heavy chain 9/10/11/14 [K10352]
- 140902180: myosin heavy chain 9/10/11/14 [K10352]
- MYH9 (140903576): myosin heavy chain 9/10/11/14 [K10352]
- MYH11 (140918298): myosin heavy chain 9/10/11/14 [K10352]
- ACTA1 (140909236): actin, alpha skeletal muscle [K10354]
- MYO1E (140894889): myosin I [K10356]
- MYO1B (140895753): myosin I [K10356]
- MYO1H (140898892): myosin I [K10356]
- MYO1C (140899813): myosin I [K10356]
- MYO1A (140900877): myosin I [K10356]
- 140902855: myosin I [K10356]
- MYO1F (140903026): myosin I [K10356]
- MYO1D (140904019): myosin I [K10356]
- MYO1G (140907897): myosin I [K10356]
- MYO5A (140894926): myosin V [K10357]
- MYO5C (140894928): myosin V [K10357]
- 140903395: myosin V [K10357]
- MYO5B (140911136): myosin V [K10357]
- MYO6 (140908715): myosin VI [K10358]
- MYO7A (140908314): myosin VIIa [K10359]
- MYO9B (140903244): myosin IX [K10360]
- MYO9A (140918521): myosin IX [K10360]
- MYO15B (140897618): myosin XV [K10361]
- MYO15A (140917990): myosin XV [K10361]
- MYO18B (140898568): myosin XVIII [K10362]
- MYO18A (140899818): myosin XVIII [K10362]
- CAPZA1 (140901369): F-actin-capping protein subunit alpha [K10364]
- CAPZA2 (140905241): F-actin-capping protein subunit alpha [K10364]
- CAPZA3 (140906227): F-actin-capping protein subunit alpha [K10364]
- CAPZB (140900119): F-actin-capping protein subunit beta [K10365]
- TNNI1 (140901359): troponin I, slow skeletal muscle [K10371]
- TNNT1 (140901875): troponin T, slow skeletal muscle [K10372]
- TPM1 (140894855): tropomyosin 1 [K10373]
- TPM2 (140911041): tropomyosin 2 [K10374]
- TPM4 (140903323): tropomyosin 4 [K10375]
- TUBG1 (140904011): tubulin gamma [K10389]
- TUBD1 (140899532): tubulin delta [K10390]
- TUBE1 (140908943): tubulin epsilon [K10391]
- KIF1B (140900011): kinesin family member 1 [K10392]
- KIF1C (140904160): kinesin family member 1 [K10392]
- KIF1A (140917496): kinesin family member 1 [K10392]
- KIF3A (140915644): kinesin family member 3A [K10394]
- KIF4A (140917670): kinesin family member 4 [K10395]
- KIF5C (140895532): kinesin family member 5 (plus-end-directed kinesin ATPase) [K10396; EC 5.6.1.3]
- KIF5B (140907744): kinesin family member 5 (plus-end-directed kinesin ATPase) [K10396; EC 5.6.1.3]
- KIF9 (140907882): kinesin family member 6/9 [K10397]
- KIF6 (140909393): kinesin family member 6/9 [K10397]
- KIF11 (140914905): kinesin family member 11 [K10398]
- KIF12 (140899577): kinesin family member 12 [K10399]
- KIF15 (140907359): kinesin family member 15 [K10400]
- KIF18A (140913842): kinesin family member 18A [K10401]
- 140906696: kinesin family member 20 [K10402]
- KIF20B (140914884): kinesin family member 20 [K10402]
- KIF20A (140915457): kinesin family member 20 [K10402]
- KIF26B (140909300): kinesin family member 26 [K10404]
- KIF26A (140913421): kinesin family member 26 [K10404]
- KIFC1 (140904574): kinesin family member C1 (minus-end-directed kinesin ATPase) [K10405; EC 5.6.1.4]
- KIFC3 (140896144): kinesin family member C2/C3 [K10406]
- KIFC2 (140906274): kinesin family member C2/C3 [K10406]
- KLC3 (140902300): kinesin light chain [K10407]
- KLC4 (140909770): kinesin light chain [K10407]
- KLC1 (140913410): kinesin light chain [K10407]
- KLC2 (140914236): kinesin light chain [K10407]
- DNAH7 (140895759): dynein axonemal heavy chain [K10408]
- DNAH9 (140897802): dynein axonemal heavy chain [K10408]
- DNAH17 (140897846): dynein axonemal heavy chain [K10408]
- DNAH10 (140898887): dynein axonemal heavy chain [K10408]
- DNAH2 (140904292): dynein axonemal heavy chain [K10408]
- DNAH5 (140907113): dynein axonemal heavy chain [K10408]
- 140907170: dynein axonemal heavy chain [K10408]
- DNAH11 (140907549): dynein axonemal heavy chain [K10408]
- DNAH14 (140908826): dynein axonemal heavy chain [K10408]
- DNAH8 (140909388): dynein axonemal heavy chain [K10408]
- DNAH6 (140911862): dynein axonemal heavy chain [K10408]
- DNAH12 (140914199): dynein axonemal heavy chain [K10408]
- DNAH1 (140914526): dynein axonemal heavy chain [K10408]
- DNAH3 (140918257): dynein axonemal heavy chain [K10408]
- DNAI1 (140911081): dynein axonemal intermediate chain 1 [K10409]
- DNAL1 (140913007): dynein axonemal light chain 1 [K10411]
- DNAL4 (140904209): dynein axonemal light chain 4 [K10412]
- DYNC2H1 (140909336): dynein cytoplasmic 2 heavy chain [K10414]
- DYNC1I2 (140895636): dynein cytoplasmic 1 intermediate chain [K10415]
- DYNC1I1 (140907599): dynein cytoplasmic 1 intermediate chain [K10415]
- DYNLL1 (140898975): dynein light chain LC8-type [K10418]
- DYNLL2 (140899866): dynein light chain LC8-type [K10418]
- 140904258: dynein light chain LC8-type [K10418]
- 140904259: dynein light chain LC8-type [K10418]
- DYNLRB2 (140896337): dynein light chain roadblock-type [K10419]
- DYNLRB1 (140897348): dynein light chain roadblock-type [K10419]
- DYNLT1 (140909153): dynein light chain Tctex-type 1/3 [K10420]
- DYNLT3 (140916549): dynein light chain Tctex-type 1/3 [K10420]
- DCTN3 (140911833): dynactin 3 [K10425]
- DCTN4 (140915548): dynactin 4 [K10426]
- DCTN5 (140918046): dynactin 5 [K10427]
- DCTN6 (140910110): dynactin 6 [K10428]
- DNAI2 (140897973): dynein axonemal intermediate chain 2 [K11143]
- CENPE (140910273): centromeric protein E [K11498]
- TNNC2 (140897319): troponin C, skeletal muscle [K12042]
- TNNI2 (140913821): troponin I, fast skeletal muscle [K12043]
- TNNI3 (140902259): troponin I, cardiac muscle [K12044]
- TNNT2 (140901341): troponin T, cardiac muscle [K12045]
- ACTC1 (140913125): actin, alpha cardiac muscle [K12314]
- 140913850: actin, alpha cardiac muscle [K12314]
- ACTG2 (140903543): actin, gamma-enteric smooth muscle [K12315]
- 140895349: myosin X [K12559]
- MYO10 (140907098): myosin X [K12559]
- MYL3 (140906091): myosin light chain 3 [K12749]
- 140903792: myosin light chain 4 [K12750]
- MYL5 (140911851): myosin regulatory light chain 5 [K12753]
- MYL7 (140903470): myosin regulatory light chain 7 [K12754]
- MYL9 (140897340): myosin regulatory light chain 9 [K12755]
- MYL10 (140899574): myosin regulatory light chain 10 [K12756]
- 140906810: myosin regulatory light chain 12 [K12757]
- MYL12B (140906811): myosin regulatory light chain 12 [K12757]
- MYL11 (140913710): fast skeletal myosin light chain 2 [K12758]
- STARD9 (140913016): StAR-related lipid transfer protein 9 [K16491]
- HOOK3 (140911867): protein HOOK3 [K16536]
- 140903691: centractin [K16575]
- ACTR1A (140915078): centractin [K16575]
- ACTR10 (140913487): actin-related protein 10 [K16576]
- BICDL1 (140898588): BICD family-like cargo adapter [K16756]
- KIF23 (140895139): kinesin family member 23 [K17387]
- MYO16 (140913329): myosin XVI [K17481]
- KIF13A (140906953): kinesin family member 13 [K17914]
- KIF13B (140908471): kinesin family member 13 [K17914]
- 140899390: kinesin family member 14 [K17915]
- KIF14 (140916000): kinesin family member 14 [K17915]
- KIF16B (140909680): kinesin family member 16B [K17916]
- KIF25 (140909199): kinesin family member 25 [K18627]
- KIF7 (140895027): kinesin family member 7 [K18806]
- KIF3B (140896721): kinesin family member 3B [K20196]
- KIF3C (140908423): kinesin family member 3C [K20197]
- MYO7B (140917400): myosin VIIb [K21868]
- KIF21B (140901457): kinesin family member 21 [K24185]
- KIF21A (140905315): kinesin family member 21 [K24185]
- KIF27 (140911628): kinesin family member 27 [K24186]
- 140898372: myosin heavy chain, skeletal muscle, adult [K24220]
- DNAI3 (140916121): dynein axonemal intermediate chain 3 [K24722]
- DNAI4 (140916188): dynein axonemal intermediate chain 4 [K24723]
- KIFAP3 (140915857): kinesin-associated protein 3 [K25388]
- DYNLT2 (140909213): dynein light chain Tctex-type 2 [K25419]
- DYNLT4 (140916612): dynein light chain Tctex-type 4 [K25420]
- DYNLT5 (140916585): dynein light chain Tctex-type 5 [K25421]
- MYO19 (140899604): myosin XIX [K25838]
- KIF18B (140903828): kinesin family member 18B [K26156]
- KIF19 (140897972): kinesin family member 19 [K26157]
